CDP-diacylglycerol biosynthesis in Azospirillum griseum

Class: Phospholipid metabolism. Proteins placed by automatic annotation (unreviewed entries).

Sub-pathway: CDP-diacylglycerol from sn-glycerol 3-phosphate
Step 3 of 3: phosphatidate cytidylyltransferase (EC 2.7.7.41). Genes: EJ903_03365 (A0A3S0L0T2)
  a 1,2-diacyl-sn-glycero-3-phosphate + CTP + H(+) = a CDP-1,2-diacyl-sn-glycerol + diphosphate [RHEA:16229]
